AGORA2 Clostridioides difficile ERR2221219: Pyruvate metabolism
Organism: Clostridioides difficile ERR2221219
18 reactions and 24 genes.

- Aminoacetaldehyde + H2O + NAD+ <=> Glycine + 2 H+ + NADH in the cytosol. aldehyde dehydrogenase (aminoacetaldehyde, nad[c]) (EC 1.2.1.3), encoded by ERR2221219.contigs.RAST.CDS.460.
- Acetaldehyde + CoA + NAD+ <=> Acetyl-CoA + H+ + NADH in the cytosol. acetaldehyde dehydrogenase (acetylating) (EC 1.2.1.10), encoded by ERR2221219.contigs.RAST.CDS.1111 or ERR2221219.contigs.RAST.CDS.2208 or ERR2221219.contigs.RAST.CDS.817 or ERR2221219.contigs.RAST.CDS.2044.
- Acetyl-CoA + Carboxybiotin-carboxyl-carrier protein => Holocarboxylase (biotin covalent bound to Lys residue of apoC) + Malonyl-CoA in the cytosol. Acetyl-CoA:carbon-dioxide ligase (ADP-forming) (EC 6.4.1.2), encoded by (ERR2221219.contigs.RAST.CDS.813 or ERR2221219.contigs.RAST.CDS.2715) and (ERR2221219.contigs.RAST.CDS.812 or ERR2221219.contigs.RAST.CDS.2715).
- Acetyl-CoA + CO2 + Reduced ferredoxin <=> CoA + Oxidized ferredoxin + H+ + Pyruvate in the cytosol. Pyruvate-flavodoxin oxidoreductase (EC 1.2.7.-) (EC 1.2.7.1), encoded by ERR2221219.contigs.RAST.CDS.3563 or ERR2221219.contigs.RAST.CDS.1900.
- D-lactate + NAD+ <=> H+ + NADH + Pyruvate in the cytosol. D-Lactate Dehydrogenase (EC 1.1.1.28), encoded by ERR2221219.contigs.RAST.CDS.1415.
- CoA + Pyruvate => Acetyl-CoA + Formate in the cytosol. pyruvate formate lyase (EC 2.3.1.54), encoded by (ERR2221219.contigs.RAST.CDS.1200 or ERR2221219.contigs.RAST.CDS.2266) or (ERR2221219.contigs.RAST.CDS.1199 or ERR2221219.contigs.RAST.CDS.2265).
- Acetyl-CoA + phosphate <=> Acetyl phosphate + CoA in the cytosol. phosphotransacetylase (EC 2.3.1.8), no gene assigned.
- Acetate + ATP <=> Acetyl phosphate + ADP in the cytosol. acetate kinase (EC 2.7.2.1), encoded by ERR2221219.contigs.RAST.CDS.1815.
- D-Glyceraldehyde + H+ + NADH <=> Glycerol + NAD+ in the cytosol. alcohol dehydrogenase (glycerol) (EC 1.1.1.1), encoded by ERR2221219.contigs.RAST.CDS.817 or ERR2221219.contigs.RAST.CDS.2044 or ERR2221219.contigs.RAST.CDS.2540 or ERR2221219.contigs.RAST.CDS.1111.
- butanol + NAD+ <=> Butanal + H+ + NADH in the cytosol. alcohol dehydrogenase (butanol) (EC 1.1.1.-), encoded by (ERR2221219.contigs.RAST.CDS.3035 or ERR2221219.contigs.RAST.CDS.155) and unknown gene.
- 2 Ferricytochrome c + D-lactate => 2 Ferrocytochrome C + 2 H+ + Pyruvate in the cytosol. D-Lactate dehydrogenase irreversible (EC 1.1.2.4, 1.1.2.5), encoded by ERR2221219.contigs.RAST.CDS.1415.
- D-lactate + Ubiquinone-8 => Pyruvate + Ubiquinol-8 in the cytosol. D-lactate dehydrogenase (EC 1.1.2.4), encoded by ERR2221219.contigs.RAST.CDS.1415.
- 2 Ferricytochrome c + L-lactate => 2 Ferrocytochrome C + 2 H+ + Pyruvate in the cytosol. L-Lactate dehydrogenase, irreversible, encoded by ERR2221219.contigs.RAST.CDS.873.
- L-lactate + Ubiquinone-8 => Pyruvate + Ubiquinol-8 in the cytosol. L-Lactate dehydrogenase (ubiquinone) (EC 1.1.2.3), encoded by ERR2221219.contigs.RAST.CDS.873.
- L-lactate + Menaquinone 8 => Menaquinol 8 + Pyruvate in the cytosol. L-Lactate dehydrogenase (menaquinone) (EC 1.1.2.3), encoded by ERR2221219.contigs.RAST.CDS.873.
- L-malate + NADP+ => CO2 + NADPH + Pyruvate in the cytosol. Malic Enzyme (NADP) (EC 1.1.1.40), encoded by ERR2221219.contigs.RAST.CDS.1005 or ERR2221219.contigs.RAST.CDS.148.
- Dihydroxyacetone phosphate => methylglyoxal + phosphate in the cytosol. Methylglyoxal Synthase (EC 4.2.3.3), encoded by ERR2221219.contigs.RAST.CDS.3536.
- Reduced glutathione + methylglyoxal => (R)-S-lactoylglutathionate(1-) in the cytosol. Lactoylglutathione Lyase (EC 4.4.1.5), encoded by ERR2221219.contigs.RAST.CDS.1447.

Genes: ERR2221219.contigs.RAST.CDS.460, ERR2221219.contigs.RAST.CDS.1111, ERR2221219.contigs.RAST.CDS.2208, ERR2221219.contigs.RAST.CDS.817, ERR2221219.contigs.RAST.CDS.2044, ERR2221219.contigs.RAST.CDS.813, ERR2221219.contigs.RAST.CDS.2715, ERR2221219.contigs.RAST.CDS.812, ERR2221219.contigs.RAST.CDS.1815, ERR2221219.contigs.RAST.CDS.2540, ERR2221219.contigs.RAST.CDS.3035, ERR2221219.contigs.RAST.CDS.155, ERR2221219.contigs.RAST.CDS.1415, ERR2221219.contigs.RAST.CDS.1447, ERR2221219.contigs.RAST.CDS.873, ERR2221219.contigs.RAST.CDS.1005, ERR2221219.contigs.RAST.CDS.148, ERR2221219.contigs.RAST.CDS.3536, ERR2221219.contigs.RAST.CDS.1200, ERR2221219.contigs.RAST.CDS.2266, ERR2221219.contigs.RAST.CDS.1199, ERR2221219.contigs.RAST.CDS.2265, ERR2221219.contigs.RAST.CDS.3563, ERR2221219.contigs.RAST.CDS.1900